Bile acid metabolism in Alistipes sp HGB5
Subsystem of AGORA2 Alistipes sp HGB5, a genome-scale metabolic model of Alistipes sp HGB5, version 2.01. It holds 3 reactions.

1. Glycochenodeoxycholate hydrolysis by bile salt hydrolase (EC 3.5.1.24), periplasmatic (GCDCHOLBHSepp)
   glycochenodeoxycholate + H2O => chenodeoxycholate + Glycine + H+  (periplasm)

2. Taurochenodeoxycholate hydrolysis by bile salt hydrolase (EC 3.5.1.24, EC 3.5.1.74), periplasmatic (TCDCHOLBHSepp)
   H2O + taurochenodeoxycholate => chenodeoxycholate + H+ + Taurine  (periplasm)

3. Taurocholate hydrolysis by bile salt hydrolase (EC 3.5.1.24), periplasmatic (TCHOLBHSepp)
   H2O + taurocholate => Cholate + H+ + Taurine  (periplasm)